EMBL GEMs Streptomonospora alba YIM 90003: Exchange and demand reactions
Organism: Streptomonospora alba YIM 90003
172 reactions.

Boundary reactions, extracellular space, both ways: D-Glucose; H2O; H+; 2-Phosphoglycolate; L-Leucine; 3 Hydroxyphenylacetic acid; 3-Methylbutanoic acid; L-alanine-D-glutamate-meso-2,6-diaminoheptanedioate; 4-Hydroxybenzaldehyde; 4-Hydroxybenzoate; L-Alanine; Chloride; L-alanine-D-glutamate-meso-2,6-diaminoheptanedioate-D-alanine; 5-Dehydro-D-gluconate; 5-Methylthio-D-ribose; Dextrin; Starch; L-Arabinose; L Arabinitol; 4-Aminobutanoate; Acetoacetate; Acetaldehyde; N-Acetyl-D-glucosamine; Acetate; Choline; Phosphate; Acetyl-cystine-bimane; Ammonium; Agmatine; 2-Oxoglutarate; L-Malate; D-Alanyl-D-alanine; L-Asparagine; L-Cysteine; D-Alanine; L-Glutamine; Glycine; L-Threonine; L-Arginine; Allantoin; Cys-Gly; Maltose; Maltotriose; N-Acetyl-D-glucosamine(anhydrous)N-Acetylmuramic acid; D Arabinose; Fe3+; L-Lysine; Ornithine; L-Aspartate; Arsenite; Arsenate; Potassium; L-Proline; Beta-Alanine; Cellobiose; Methanol; Bimane; Butanesulfonate; Butyrate (n-C4:0); Benzyl alcohol; Benzoate; Calcium; Cellulose (n=4 repeating units); Choline sulfate; Citrate; Magnesium; Mn2+; Co2+; Zinc; Succinate; Formate; Oxalate; CO2; Cu2+; O2; L-Glutamate; Cytidine; Decanoate (n-C10:0); 2-Dehydro-3-deoxy-D-gluconate; D-Lactate; Dimethyl sulfide; Dimethyl sulfoxide; Deoxyribose; D-Serine; Celluose (n=500 repeating units, beta-1,4 glc); D-Galacturonate; Octadecenoate (n-C18:1); Ethanolamine; Ethanol; H2; Fe2+; Enterochelin; Sn-Glycero-3-phosphocholine; Glycerophosphoglycerol; Sn-Glycero-3-phospho-1-inositol; Glycerophosphoserine; D-Galactose; D-Glucosamine; Reduced glutathione; D-Gluconate; D Gluconate; D-Glucuronate; Beta-1,3/1,4-glucan (Barley, n=1500, Glc beta1->3,4 Glc); Beta-1,3/1,4-glucan (Barley, n=6, Glc beta1->3,4 Glc); Beta-1,3/1,4-glucan (Barley, n=4, Glc beta1->3,4 Glc); D-Glyceraldehyde; Glycine betaine; Glycolate; Glycerol; Guanine; Hydrogen sulfide; Protoheme; Hexanesulfonate; L-Histidine; 4-Hydroxyphenylacetate; Hypoxanthine; Taurine; Isocitrate; L-Idonate; L-Isoleucine; Myo-Inositol; Alpha L Arabinan; Lactose; L-Lactate; Laminaribiose; Laminarin (n=30 repeat units, beta -1,3 glc); D-Malate; Maltoheptaose; Maltotetraose; Mannotetraose; Melibiose; Methanesulfonate; Nitrite; Nitrate; Nitric oxide; Undecaprenyl diphosphate galactose-rhamnose-mannose-abequose-acetyl; Octanoate (n-C8:0); Phenylacetic acid; Phthiocerol dimycocerosate A (Mtb); (R)-Pantothenate; Propionate (n-C3:0); L-Prolinylglycine; Putrescine; Pyruvate; Sulfate; L-Valine; Raffinose; Ribitol; Spermidine; Urea.

Boundary reactions, extracellular space, both ways: D-Ribose; L-Rhamnose; Salmochelin-S4; D-Sorbitol; Shikimate; Sulfur; Sucrose; Toluene; Trehalose; Uracil; Vanillin; Vanillate; Xylan (12 backbone units, 3 glcur side chain); Xylan (4 backbone units, 1 glcur side chain); Xylan (8 backbone units, 2 glcur side chain); Xylotriose; D-Xylose; Xylobiose.

Boundary reactions, cytosol, leaves the system: 4-Hydroxy-benzyl alcohol; 5'-deoxyribose; Aminoacetaldehyde; Siroheme.